Organism: Zea mays M162W
Source: MaizeGDB_E2P2_M162W E2P2 pathway table (computationally predicted pathway/genome database)

Steps:
1. UDP-α-D-glucose => H2O + UDP-4-dehydro-6-deoxy-α-D-glucose (EC 4.2.1.76)
   enzyme: UDP-glucose 4,6-dehydratase, encoded by Zm00033ab013500, Zm00033ab153200, Zm00033ab222480, Zm00033ab301770, Zm00033ab320960, Zm00033ab402150, Zm00033ab420450
2. UDP-4-dehydro-6-deoxy-α-D-glucose <=> UDP-4-dehydro-β-L-rhamnose (EC 5.1.3)
   no enzyme is linked to this step in the database
3. UDP-4-dehydro-β-L-rhamnose + NADPH + H+ => UDP-β-L-rhamnose + NADP+ (EC 1.1.1)
   no enzyme is linked to this step in the database

Genes (7): Zm00033ab013500, Zm00033ab153200, Zm00033ab222480, Zm00033ab301770, Zm00033ab320960, Zm00033ab402150, Zm00033ab420450

This is the pathway UDP-β-L-rhamnose biosynthesis

Identifier: PWY-3261
Synonyms: UDP-L-rhamnose biosynthesis
Pathway class: UDP-sugar Biosynthesis
Evidence in the reference record: computational

Summary (from the reference record of this pathway):
General Information: L-Rhamnose is a component of the plant cell wall pectic polysaccharides rhamnogalacturonan I and rhamnogalacturonan II and is also present in diverse secondary metabolites incliding anthocyanins, flavonoids and triterpenoids. Rhamnosyl transferases have been shown to utilize UDP-β-L-rhamnose as the donor substrate [PMID 1939145, 15020741], although in mung bean (Vigna radiata), both dTDP-β-L-Rhamnose and UDP-β-L-rhamnose were reported to act as sugar donors for the rhamnosylation of flavonoids [PMID 13864832]. In general UDP-D-glucose is used in plants rather than dTDP-D-glucose as a precursor in the de novo synthesis of L-rhamnose. Pathway Characteristics: Although the biosynthesis of UDP-L-rhamnose from UDP-D-glucose in Arabidopsis is thought to occur in one step through trifunctional enzymes (see reaction UDP-α-D-glucose + NADPH + H+ = UDP-L-rhamnose + NADP+ + H2O) [PMID 11554483], a second route has been postulated which presumes two enzymatic steps: first the conversion of UDP-D-glucose into UDP-4-keto-6-deoxy-L-mannose via an unidentified UDP-D-glucose-4,6-dehydratase followed by a final conversion to UDP-L-rhamnose via NRS/ER, an enzyme which has been shown to be able to catalyse in vitro the conversion of UDP-4-keto-6-deoxy-L-mannose into UDP-L-rhamnose [PMID 15020741]. To date RHM1 (a paralog of MUM4 which has been postulated to have the trifunctional activity mention hereabove) has been shown to possess a dehydratase domain that can catalyze the conversion of UDP-D-glucose into the reaction intermediate UDP-4-dehydro-6-deoxy-D-glucose; the enzyme could not however be fully expressed in E. coli [PMID 16766693].
